Fe-Mo cofactor biosynthesis in Crocosphaera chwakensis CCY0110

Class: Cofactor biosynthesis. Proteins placed by automatic annotation (unreviewed entries).

Other members. Genes: CY0110_22387 (A3IL23), CY0110_22432 (A3IL32), CY0110_22437 (A3IL33), CY0110_21617 (A3IY88), CY0110_02712 (A3IYA8)
